Pyruvate metabolism in uncultured Gardnerella sp.
Subsystem of 293424.5 (emmamglass/bacterialvaginosis_interactions), a genome-scale metabolic model of uncultured Gardnerella sp.. It holds 3 reactions and 2 genes.
The model file names no subsystems; reactions are grouped by the subsystem or pathway that their identifiers have in BiGG, VMH, KEGG or MetaCyc, so a group may be only a fragment of its pathway.
Gene identifiers with a prefix, such as gva:HMPREF0424_0018, appear to be sequence matches in KEGG and can belong to other species.

1. Phosphoenolpyruvate Carboxylase (rxn32421_c), EC 4.1.1.31
   H2O + CO2 + Phosphoenolpyruvate ⇌ Oxaloacetate + Phosphate + H+  (cytosol)
   Genes: gva:HMPREF0424_0018

2. Glyoxalase Ii (rxn33079_c), EC 3.1.2.6
   (R)-S-Lactoylglutathione + H2O ⇌ GSH + D-Lactate + H+  (cytosol)
   Genes: vpa:VP2295

3. Acetyl-Coa:Glyoxylate C-Acetyltransferase (Thioester-Hydrolysing, Carboxymethyl-Forming) (rxn00330_c), EC 2.3.3.9, 4.1.3.2
   Glyoxalate + H2O + Acetyl-CoA → CoA + H+ + L-Malate  (cytosol)

Genes: gva:HMPREF0424_0018, vpa:VP2295